GDP-L-fucose biosynthesis via de novo pathway in Aedes aegypti

Class: Nucleotide-sugar biosynthesis. Proteins placed by automatic annotation (unreviewed entries).

Sub-pathway: GDP-L-fucose from GDP-alpha-D-mannose
Step 1 of 2: GDP-mannose 4,6-dehydratase (EC 4.2.1.47). Genes: 5565748 (A0A1S4G3C4)
  GDP-alpha-D-mannose = GDP-4-dehydro-alpha-D-rhamnose + H2O [RHEA:23820]

Not placed at a step:
Other members. Genes: 5570836 (Q16YA4)
